# Nucleotide excision repair - Candidatus Amoebophilus asiaticus
KEGG pathway aas03420
Organism: Candidatus Amoebophilus asiaticus (Prokaryotes > Bacteria > Bacteroidota > Amoebophilus)
Genes are placed on KEGG's reference pathway by orthology. The organism may not use every step.
Class: Genetic Information Processing > Replication and repair

Genes:
- Aasi_0272: hypothetical protein [K03723; EC 5.6.2.4]
- Aasi_0226: hypothetical protein [K03701]
- Aasi_0942: hypothetical protein [K03701]
- Aasi_0293: hypothetical protein [K03702]
- Aasi_0024: excinuclease ABC, C subunit [K03703]
- Aasi_0859: hypothetical protein [K03703]
- Aasi_0038: UvrD/REP helicase [K03657; EC 5.6.2.4]
- Aasi_0323: hypothetical protein [K02335; EC 2.7.7.7]
- Aasi_1926: hypothetical protein [K01972; EC 6.5.1.2]
